Pathway: Inositol phosphate metabolism - Moraxella nasibovis
KEGG pathway mnj00562
Organism: Moraxella nasibovis (Prokaryotes > Bacteria > other Gammaproteobacteria > Moraxella)
Genes are placed on KEGG's reference pathway by orthology. The organism may not use every step.
Class: Metabolism > Carbohydrate metabolism

Reactions:
- 1D-myo-Inositol 3-phosphate => myo-Inositol. 1D-myo-Inositol 3-phosphate + H2O <=> myo-Inositol + Orthophosphate (R01187, EC 3.1.3.25). Catalysed by myo-inositol-1(or 4)-monophosphatase: LU290_02285.
- Inositol 1-phosphate => myo-Inositol. Inositol 1-phosphate + H2O <=> myo-Inositol + Orthophosphate (R01185, EC 3.1.3.25). Catalysed by myo-inositol-1(or 4)-monophosphatase: LU290_02285.
- Glycerone phosphate => D-Glyceraldehyde 3-phosphate. D-Glyceraldehyde 3-phosphate <=> Glycerone phosphate (R01015, EC 5.3.1.1). Catalysed by triosephosphate isomerase (TIM): tpiA (LU290_09795).
- myo-Inositol 4-phosphate => myo-Inositol. myo-Inositol 4-phosphate + H2O <=> myo-Inositol + Orthophosphate (R01186, EC 3.1.3.25). Catalysed by myo-inositol-1(or 4)-monophosphatase: LU290_02285.
